Organism: Coxiella burnetii Dugway 5J108-111, genome GCF_000017105.1 (Gammaproteobacteria); 5 of 16 orthologous groups of one pathway present.

- RpoA, DNA-directed RNA polymerase, alpha subunit/40 kD subunit (COG0202): CBUD_RS09140 (WP_005771496.1, 327 aa)
- RpoB, DNA-directed RNA polymerase, beta subunit/140 kD subunit (COG0085): CBUD_RS09300 (WP_011997294.1, 1377 aa)
- RpoC, DNA-directed RNA polymerase, beta' subunit/160 kD subunit (COG0086): CBUD_RS09295 (WP_011997293.1, 1414 aa)
- RpoD, DNA-directed RNA polymerase, sigma subunit (sigma70/sigma32) (COG0568): CBUD_RS01065 (WP_011996470.1, 288 aa), CBUD_RS01675 (WP_011996525.1, 352 aa), CBUD_RS01995 (WP_011996557.1, 698 aa)
- RpoZ, DNA-directed RNA polymerase, subunit K/omega (COG1758): CBUD_RS08895 (WP_011997267.1, 97 aa)
Not found in this genome: RpoE (COG1595), RpoE (COG3343), RpoEps (COG5503), RpoF (COG1460), RpoN (COG1508), FliA (COG1191), RPB5 (COG2012), RPB7 (COG1095), RPB9 (COG1594), RPB11 (COG1761), RPC10 (COG1996)

Pathway or system: RNA polymerase.
